Glutathione biosynthesis in Vreelandella glaciei

Class: Sulfur metabolism. Proteins placed by automatic annotation (unreviewed entries).

Sub-pathway: glutathione from L-cysteine and L-glutamate
Step 1 of 2: glutamate--cysteine ligase (EC 6.3.2.2). Genes: gshA (HZS80_19365, A0A7Z0LWG1)
  L-cysteine + L-glutamate + ATP = gamma-L-glutamyl-L-cysteine + ADP + phosphate + H(+) [RHEA:13285]
Step 2 of 2: glutathione synthase (EC 6.3.2.3). Genes: gshB (HZS80_12365, A0A7Z0LTX6)
  gamma-L-glutamyl-L-cysteine + glycine + ATP = glutathione + ADP + phosphate + H(+) [RHEA:13557]
